Organism: Coleophoma cylindrospora. Proteins placed by automatic annotation (unreviewed entries).

Sub-pathway: L-leucine from 3-methyl-2-oxobutanoate
Step 2 of 4: 3-isopropylmalate dehydratase (EC 4.2.1.33). Genes: BP6252_04378 (A0A3D8S0T2)
  (2R,3S)-3-isopropylmalate = (2S)-2-isopropylmalate [RHEA:32287]
Step 3 of 4: 3-isopropylmalate dehydrogenase (EC 1.1.1.85). Genes: BP6252_11403 (A0A3D8QJX1), BP6252_08689 (A0A3D8R6K4), BP6252_07905 (A0A3D8RBC9)
  (2R,3S)-3-isopropylmalate + NAD(+) = 4-methyl-2-oxopentanoate + CO2 + NADH [RHEA:32271]

Pathway: L-leucine biosynthesis (amino-acid biosynthesis) in Coleophoma cylindrospora.
